# Redox homeostasis > ascorbate-based redox regulation > ascorbate metabolism > L-galactose biosynthesis pathway > GDP-L-galactose phosphorylase (VTC2/5)

Organism: Tripterygium wilfordii
Source: MapMan bin assignment (PLAZA 5.0)

Genes assigned to this bin (4):
- TWI38G0739
- TWI38G1300
- TWI39G0342
- TWI74G0421

Identifier: 10.5.6.1.5
Parent bin: Redox homeostasis > ascorbate-based redox regulation > ascorbate metabolism > L-galactose biosynthesis pathway
